One subsystem of EMBL GEMs Flavobacterium daejeonense DSM 17708, a genome-scale metabolic model of Flavobacterium daejeonense DSM 17708: 20 reactions and 19 genes.
The model file names no subsystems; reactions are grouped by the subsystem or pathway that their identifiers have in BiGG, VMH, KEGG or MetaCyc, so a group may be only a fragment of its pathway.

reaction | equation | compartment | EC | gene rule | PMID
Enolase | D-Glycerate 2-phosphate ⇌ H2O + Phosphoenolpyruvate | cytosol | 4.2.1.11 | WP_026714624.1 | -
Pyruvate kinase | ADP + H+ + Phosphoenolpyruvate → ATP + Pyruvate | cytosol | 2.7.1.40 | WP_026714808.1 or WP_081810576.1 | -
Pyruvate-ferredoxin oxidoreductase | CoA + Pyruvate + 2 Oxidized ferredoxin → Acetyl-CoA + CO2 + H+ + 2 Reduced ferredoxin | cytosol | 1.2.7.1, 1.2.7.11 | - | -
Glucose-1-phosphatase | D-Glucose 1-phosphate + H2O → D-Glucose + Phosphate | periplasm | 3.1.3.10 | WP_026713706.1 | -
Glycine-cleavage complex | NAD+ + Dihydrolipolprotein → H+ + NADH + Lipoylprotein | cytosol | 1.8.1.4 | WP_026713425.1 | -
PEPCK re | GTP + Oxaloacetate → CO2 + GDP + Phosphoenolpyruvate | cytosol | 4.1.1.32 | WP_026712425.1 | -
Glucose-6-phosphate isomerase | D-Glucose 6-phosphate ⇌ D-Fructose 6-phosphate | cytosol | 5.3.1.9 | WP_026714817.1 | -
Phosphofructokinase | ATP + D-Fructose 6-phosphate → ADP + D-Fructose 1,6-bisphosphate + H+ | cytosol | 2.7.1.11 | WP_026714141.1 | -
Fructose-bisphosphate aldolase | D-Fructose 1,6-bisphosphate ⇌ Dihydroxyacetone phosphate + Glyceraldehyde 3-phosphate | cytosol | 4.1.2.13 | WP_026712806.1 | -
Triose-phosphate isomerase | Dihydroxyacetone phosphate ⇌ Glyceraldehyde 3-phosphate | cytosol | 5.3.1.1 | WP_026714762.1 or WP_026715185.1 | -
Glyceraldehyde-3-phosphate dehydrogenase | Glyceraldehyde 3-phosphate + NAD+ + Phosphate ⇌ 3-Phospho-D-glyceroyl phosphate + H+ + NADH | cytosol | 1.2.1.59 | WP_026713162.1 or WP_026714142.1 | -
Glyceraldehyde-3-phosphate dehydrogenase (NAD(P)+) (phosphorylating) | 3-Phospho-D-glyceroyl phosphate + H+ + NADPH → Glyceraldehyde 3-phosphate + NADP+ + Phosphate | cytosol | 1.2.1.59 | WP_026713162.1 | -
Phosphoglycerate kinase | 3-Phospho-D-glycerate + ATP ⇌ 3-Phospho-D-glyceroyl phosphate + ADP | cytosol | 2.7.2.3 | WP_026714762.1 | -
Fructose-bisphosphatase | D-Fructose 1,6-bisphosphate + H2O → D-Fructose 6-phosphate + Phosphate | cytosol | 3.1.3.11 | WP_026715444.1 | -
Phosphoglycerate mutase | D-Glycerate 2-phosphate ⇌ 3-Phospho-D-glycerate | cytosol | 5.4.2.12 | WP_026712357.1 or WP_026714082.1 | -
1,4-alpha-glucan branching enzyme (glycogen -> bglycogen) | Glycogen → Branching glycogen | cytosol | 2.4.1.18 | WP_026713705.1 | -
Glycogen debranching enzyme (bglycogen -> glycogen) | Branching glycogen → Glycogen | cytosol | 2.4.1.18 | - | -
Glycogen phosphorylase | Glycogen + Phosphate → D-Glucose 1-phosphate | cytosol | - | WP_026713705.1 | -
Glucose-1-phosphate adenylyltransferase | ATP + D-Glucose 1-phosphate + H+ → ADPglucose + Diphosphate | cytosol | 2.7.7.27 | WP_026713706.1 | -
Glycogen synthase (ADPGlc) | ADPglucose → ADP + Glycogen + H+ | cytosol | 2.4.1.21 | WP_026713707.1 or WP_026714153.1 | -

Subsystem: Glycolysis / Gluconeogenesis